(R)-pantothenate biosynthesis in Sphingomonas gellani

Class: Cofactor biosynthesis. Proteins placed by automatic annotation (unreviewed entries).

Sub-pathway: (R)-pantoate from 3-methyl-2-oxobutanoate
Step 1 of 2: 3-methyl-2-oxobutanoate hydroxymethyltransferase (EC 2.1.2.11). Genes: panB (SAMN05192583_0710, A0A1H7ZI28)
  (6R)-5,10-methylene-5,6,7,8-tetrahydrofolate + 3-methyl-2-oxobutanoate + H2O = 2-dehydropantoate + (6S)-5,6,7,8-tetrahydrofolate [RHEA:11824]

Sub-pathway: (R)-pantothenate from (R)-pantoate and beta-alanine
Step 1 of 1: pantoate--beta-alanine ligase (AMP-forming) (EC 6.3.2.1). Genes: panC (SAMN05192583_3610, A0A1H8JJI6)
  (R)-pantoate + beta-alanine + ATP = (R)-pantothenate + AMP + diphosphate + H(+) [RHEA:10912]
